allantoin degradation to ureidoglycolate II (ammonia producing)

Organism: Oryza glaberrima
Source: OglaberrimaCyc enzyme list, placed on PMN pathways by enzyme name (computationally predicted pathway/genome database)

Reactions in order:
1. (S)-(+)-allantoin [out] + H+ [out] => (S)-(+)-allantoin [in] + H+ [in] (TRANS-RXN0-444; location: inner membrane (sensu Gram-negative Bacteria))
   no enzyme is linked to this step in the database
2. (S)-(+)-allantoin + H2O => H+ + allantoate (EC 3.5.2.5; ALLANTOINASE-RXN)
   enzyme: allantoinase, encoded by ORGLA04G0261900
3. 2 H+ + allantoate + H2O => (S)-ureidoglycine + ammonium + CO2 (EC 3.5.3.9; ALLANTOATE-DEIMINASE-RXN)
   enzyme: allantoate amidohydrolase, encoded by ORGLA06G0201400
4. (S)-ureidoglycine + H2O => (S)-ureidoglycolate + ammonium (EC 3.5.3.26; URUR-RXN)
   enzyme: (S)-ureidoglycine aminohydrolase, encoded by ORGLA07G0122400

Genes (3): ORGLA04G0261900, ORGLA06G0201400, ORGLA07G0122400

Identifier: PWY-5698
Pathway class: Allantoin Degradation
Part of: allantoin degradation to glyoxylate II
Evidence in the reference record: experimental

Summary (from the reference record of this pathway):
Many organisms that degrade (S)-(+)-allantoin do so with the concomitant production of ammonia. There are two steps in which ammonia can form during allantoin degradation, and the first of them is the conversion of allantoate to (S)-ureidoglycolate by the enzyme allantoate amidohydrolase, which occurs via the intermediate a (-)-ureidoglycine. Other organisms can perform this conversion in a single step with production of urea (see allantoin degradation to ureidoglycolate I (urea producing)).
